# Selenocompound metabolism - Limosilactobacillus reuteri SD2112
KEGG pathway lru00450
Organism: Limosilactobacillus reuteri SD2112 (Prokaryotes > Bacteria > Bacilli > Limosilactobacillus)
The steps and any description are KEGG's general ones. This genome's genes are matched to them by orthology.
Class: Metabolism > Metabolism of other amino acids

## Reactions
* L-Selenocysteine => L-Alanine + Hydrogen selenide. L-Selenocysteine + Reduced acceptor <=> Hydrogen selenide + L-Alanine + Acceptor (R03599, EC 4.4.1.16). Catalysed by cysteine desulfurase / selenocysteine lyase: sufS (HMPREF0538_22158).
* L-Selenocystathionine => Selenohomocysteine. L-Selenocystathionine + H2O <=> Selenohomocysteine + Ammonia + Pyruvate (R04941, EC 4.4.1.13). Catalysed by cysteine-S-conjugate beta-lyase: metC (HMPREF0538_21498).
* L-Selenomethionine => Selenomethionyl-tRNA(Met). ATP + L-Selenomethionine + tRNA(Met) <=> AMP + Diphosphate + Selenomethionyl-tRNA(Met) (R04773, EC 6.1.1.10). Catalysed by methionyl-tRNA synthetase: metG (HMPREF0538_21387).
* Selenite => Hydrogen selenide. Hydrogen selenide + 3 NADP+ + 3 H2O <=> Selenite + 3 NADPH + 5 H+ (R03596, EC 1.8.1.9). Catalysed by thioredoxin reductase (NADPH): HMPREF0538_20124, trxB (HMPREF0538_21587).
* Methylselenic acid => Methaneselenol. 2 NADPH + 2 H+ + Methylselenic acid <=> 2 NADP+ + 2 H2O + Methaneselenol (R09372, EC 1.8.1.9). Catalysed by thioredoxin reductase (NADPH): HMPREF0538_20124, trxB.
